EMBL GEMs Gryllotalpicola ginsengisoli DSM 22003: Inorganic Ion Transport and Metabolism
Organism: Gryllotalpicola ginsengisoli DSM 22003
22 reactions and 10 genes.
The model file names no subsystems; reactions are grouped by the subsystem or pathway that their identifiers have in BiGG, VMH, KEGG or MetaCyc, so a group may be only a fragment of its pathway.

1. Chloride transport out via proton antiport (2:1) (periplasm)
   H+ [cytosol] + 2 Chloride [periplasm] => 2 Chloride [cytosol] + H+ [periplasm]
   Genes: WP_022881405.1 or WP_081416072.1

2. FMNH2-dependent monooxygenase (methanesulfonate), EC 1.14.14.5
   Reduced FMN + Methanesulfonate + O2 => Formaldehyde + FMN + H+ + H2O + Sulfite  (cytosol)
   Genes: WP_022881664.1

3. Iron (II) transport in via proton symport (periplasm)
   Fe2+ [periplasm] + H+ [periplasm] => Fe2+ [cytosol] + H+ [cytosol]
   Genes: WP_022882820.1

4. Enterochelin transport (secretion periplasm)
   Enterochelin [periplasm] + H+ [periplasm] => H+ [cytosol] + Enterochelin [extracellular space]
   Genes: WP_022882559.1

5. Potassium transport out via proton antiport (periplasm)
   Potassium [cytosol] + H+ [periplasm] => H+ [cytosol] + Potassium [periplasm]
   Genes: WP_027479375.1 or WP_081416297.1

6. Magnesium (Mg+2) ABC transporter (ubtake, periplasm), EC 3.6.3.2
   ATP [cytosol] + H2O [cytosol] + Magnesium [periplasm] => ADP [cytosol] + H+ [cytosol] + Magnesium [cytosol] + Phosphate [cytosol]
   Genes: WP_022881310.1

7. Manganese (Mn+2) transport out via proton antiport (periplasm)
   Mn2+ [cytosol] + H+ [periplasm] => H+ [cytosol] + Mn2+ [periplasm]
   Genes: WP_081416080.1

8. Sodium proton antiporter (H:NA is 2) (periplasm)
   Sodium [cytosol] + 2 H+ [periplasm] => 2 H+ [cytosol] + Sodium [periplasm]
   Genes: WP_022881388.1

9. Sodium transport out via proton antiport (cytoplasm to periplasm)
   Sodium [cytosol] + H+ [periplasm] => H+ [cytosol] + Sodium [periplasm]
   Genes: WP_027479375.1 or WP_081416297.1

10. Ammonia reversible transport (periplasm)
   Ammonium [periplasm] <=> Ammonium [cytosol]
   Genes: none (spontaneous)

11. Phosphate reversible transport via symport (periplasm)
   H+ [periplasm] + Phosphate [periplasm] <=> H+ [cytosol] + Phosphate [cytosol]

12. Salmochelin s4 fe3 hydrolase
   H2O + Salmochelin-S4-Fe-III => Salmochelin-S2-Fe-III  (periplasm)

13. Salmochelin s2 Fe III transport via ABC system periplasm
   ATP [cytosol] + H2O [cytosol] + Salmochelin-S2-Fe-III [periplasm] => ADP [cytosol] + H+ [cytosol] + Phosphate [cytosol] + Salmochelin-S2-Fe-III [cytosol]

14. Salmochelin s2 Fe III reduction and offloading
   Reduced riboflavin + 2 Salmochelin-S2-Fe-III => 2 Fe2+ + 2 H+ + Riboflavin + 2 Salmochelin-S2  (cytosol)

15. Salmochelin s2 hydrolase
   H2O + Salmochelin-S2 => Salmochelin-S1 + Salmochelin-SX  (cytosol)

16. Salmochelin s1 hydrolase
   H2O + Salmochelin-S1 => 2,3-dihydroxybenzoylserine + Salmochelin-SX  (cytosol)

17. Cobalt (Co+2) transport out via proton antiport (periplasm)
   Co2+ [cytosol] + H+ [periplasm] => H+ [cytosol] + Co2+ [periplasm]
   Genes: WP_081416080.1

18. Cobalt transport in via permease (no H+)
   Co2+ [periplasm] => Co2+ [cytosol]

19. Nickle (Ni+2) transport out via proton antiport (periplasm)
   Nickel [cytosol] + H+ [periplasm] => H+ [cytosol] + Nickel [periplasm]
   Genes: WP_081416080.1

20. Nickel (+2) transport in via permease (no H+)
   Nickel [periplasm] => Nickel [cytosol]

21. Zinc (Zn+2) transport out via proton antiport (periplasm)
   Zinc [cytosol] + H+ [periplasm] => H+ [cytosol] + Zinc [periplasm]
   Genes: WP_081416080.1

22. Zinc transport in via permease (no H+)
   Zinc [periplasm] => Zinc [cytosol]